MapMan bin: Amino acid metabolism > pyruvate group amino acid biosynthesis > pyruvate-derived amino acids > leucine > 2-isopropylmalate synthase activity
Species: Lotus japonicus
Database: MapMan bin assignment (MapMan store resource 543)
Identifier: 4.3.2.5.1
Parent bin: Amino acid metabolism > pyruvate group amino acid biosynthesis > pyruvate-derived amino acids > leucine
Child terms with annotated genes: Amino acid metabolism > pyruvate group amino acid biosynthesis > pyruvate-derived amino acids > leucine > 2-isopropylmalate synthase activity > 2-isopropylmalate synthase (IPMS) (4); Amino acid metabolism > pyruvate group amino acid biosynthesis > pyruvate-derived amino acids > leucine > 2-isopropylmalate synthase activity > substrate(IPMS) adaptor of regulatory SCF ubiquitin ligase (2)

Amino acid metabolism > pyruvate group amino acid biosynthesis > pyruvate-derived amino acids > leucine > 2-isopropylmalate synthase activity > 2-isopropylmalate synthase (IPMS) (4):
lotjagi1g1v0613300, lotjagi1g1v0613400, lotjagi5g1v0362600, lotjagi1g1v0613100

Amino acid metabolism > pyruvate group amino acid biosynthesis > pyruvate-derived amino acids > leucine > 2-isopropylmalate synthase activity > substrate(IPMS) adaptor of regulatory SCF ubiquitin ligase (2):
- lotjagi6g1v0359500
- lotjagi4g1v0389000
